Organism: Manihot esculenta
Source: MapMan bin assignment (MapMan store resource 540)

Genes assigned to this bin (1):
- LOC110630832 (pentatricopeptide repeat-containing protein At4g38010)

MapMan bin: RNA processing > organelle machinery > RNA modification > C-to-U RNA editing > PPR-type RNA editing factor activities > RNA editing factor (SLO4)
Identifier: 16.6.2.2.4.38
Parent bin: RNA processing > organelle machinery > RNA modification > C-to-U RNA editing > PPR-type RNA editing factor activities
